# Glycine, serine and threonine metabolism - Haliotis cracherodii (black abalone)
KEGG pathway hcra00260
Organism: Haliotis cracherodii (black abalone) (Eukaryotes > Animals > other Protostomes > Mollusks)
The steps and any description are KEGG's general ones. This genome's genes are matched to them by orthology.
Only part of this genome's gene assignments is listed here.
Class: Metabolism > Amino acid metabolism

## Betaine biosynthesis, choline => betaine (module M00555, complete in this genome)
Step 1: Choline => Betaine aldehyde. Choline + Acceptor <=> Betaine aldehyde + Reduced acceptor (R01025, EC 1.1.99.1). Catalysed by choline dehydrogenase: 139454184.
Step 2: Betaine aldehyde => Betaine. Betaine aldehyde + NAD+ + H2O <=> Betaine + NADH + 2 H+ (R02565, EC 1.2.1.8). Catalysed by aldehyde dehydrogenase family 7 member A1: 139473953. Alternatively: Betaine aldehyde + NADP+ + H2O <=> Betaine + NADPH + 2 H+ (R02566, EC 1.2.1.8). Catalysed by aldehyde dehydrogenase family 7 member A1: 139473953.

## Glycine cleavage system (module M00621, complete in this genome)
Step 1: Glycine + Lipoylprotein <=> [Protein]-S8-aminomethyldihydrolipoyllysine + CO2 (R03425, EC 1.4.4.2). Catalysed by glycine cleavage system P protein (glycine dehydrogenase): 139478175.
Step 2: [Protein]-S8-aminomethyldihydrolipoyllysine + Tetrahydrofolate <=> Dihydrolipoylprotein + 5,10-Methylenetetrahydrofolate + Ammonia (R04125, EC 2.1.2.10). Catalysed by glycine cleavage system T protein (aminomethyltransferase): 139444927.
Step 3: Dihydrolipoylprotein => Lipoylprotein. Dihydrolipoylprotein + NAD+ <=> Lipoylprotein + NADH + H+ (R03815, EC 1.8.1.4). Catalysed by dihydrolipoyl dehydrogenase: 139445215.
Step 4: From the substrate of step 2: Glycine + Tetrahydrofolate => Ammonia + 5,10-Methylenetetrahydrofolate. Glycine + Tetrahydrofolate + NAD+ <=> 5,10-Methylenetetrahydrofolate + Ammonia + CO2 + NADH + H+ (R01221, EC 1.4.1.27). Catalysed by glycine cleavage system P protein (glycine dehydrogenase): 139478175; dihydrolipoyl dehydrogenase: 139445215; glycine cleavage system T protein (aminomethyltransferase): 139444927; glycine cleavage system H protein: 139454485.

## Cysteine biosynthesis, homocysteine + serine => cysteine (module M00338, complete in this genome)
Step 1: L-Serine + L-Homocysteine => L-Cystathionine. L-Serine + L-Homocysteine <=> L-Cystathionine + H2O (R01290, EC 4.2.1.22). Catalysed by cystathionine beta-synthase: 139458244.
Step 2: L-Cystathionine <=> L-Cysteine. L-Cystathionine + H2O <=> L-Cysteine + Ammonia + 2-Oxobutanoate (R01001, EC 4.4.1.1). Catalysed by cystathionine gamma-lyase: 139479981.

## Serine biosynthesis, glycerate-3P => serine (module M00020, partly present)
Step 1: 3-Phospho-D-glycerate <=> 3-Phosphonooxypyruvate. 3-Phospho-D-glycerate + NAD+ <=> 3-Phosphonooxypyruvate + NADH + H+ (R01513, EC 1.1.1.95). Catalysed by D-3-phosphoglycerate dehydrogenase / 2-oxoglutarate reductase: 139470306.
Step 2: 3-Phosphonooxypyruvate <=> O-Phospho-L-serine. O-Phospho-L-serine + 2-Oxoglutarate <=> 3-Phosphonooxypyruvate + L-Glutamate (R04173, EC 2.6.1.52). Catalysed by phosphoserine aminotransferase: 139460846.
Step 3: O-Phospho-L-serine => L-Serine. Reaction R00582.

## Further reactions
L-Serine => Pyruvate. L-Serine <=> Pyruvate + Ammonia (R00220, EC 4.3.1.17, 4.3.1.19). Catalysed by threonine dehydratase: 139478484; L-serine/L-threonine ammonia-lyase: 139456334.
Betaine => N,N-Dimethylglycine. Betaine + L-Homocysteine <=> N,N-Dimethylglycine + L-Methionine (R02821, EC 2.1.1.5). Catalysed by betaine-homocysteine S-methyltransferase: 139474940, 139474942, 139475252.
L-Threonine <=> Glycine. L-Threonine <=> Glycine + Acetaldehyde (R00751, EC 4.1.2.48). Catalysed by threonine aldolase: 139469055.
Glycine => Glyoxylate. Glycine + H2O + Oxygen <=> Glyoxylate + Ammonia + Hydrogen peroxide (R00366, EC 1.4.3.3). Catalysed by D-amino-acid oxidase: 139479984.
Glycine <=> L-2-Amino-3-oxobutanoic acid. Acetyl-CoA + Glycine <=> CoA + L-2-Amino-3-oxobutanoic acid (R00371, EC 2.3.1.29). Catalysed by glycine C-acetyltransferase: 139462526.
Aminoacetone => Methylglyoxal. Aminoacetone + H2O + Oxygen <=> Methylglyoxal + Ammonia + Hydrogen peroxide (R02529, EC 1.4.3.4). Catalysed by monoamine oxidase: 139448854, 139468078.
Glycine <=> Glyoxylate. Glycine + 2-Oxoglutarate <=> Glyoxylate + L-Glutamate (R00372, EC 2.6.1.44). Catalysed by alanine-glyoxylate transaminase / (R)-3-amino-2-methylpropionate-pyruvate transaminase: 139454539; alanine-glyoxylate transaminase / serine-glyoxylate transaminase / serine-pyruvate transaminase: 139471179.
Glycine => 5-Aminolevulinate. Succinyl-CoA + Glycine <=> 5-Aminolevulinate + CoA + CO2 (R00830, EC 2.3.1.37). Catalysed by 5-aminolevulinate synthase: 139444869.
Glycine <=> L-Allothreonine. L-Allothreonine <=> Glycine + Acetaldehyde (R06171, EC 4.1.2.48). Catalysed by threonine aldolase: 139469055.
L-Threonine => 2-Oxobutanoate. L-Threonine <=> 2-Oxobutanoate + Ammonia (R00996, EC 4.3.1.19). Catalysed by threonine dehydratase: 139478484; L-serine/L-threonine ammonia-lyase: 139456334.
L-Threonine => L-2-Amino-3-oxobutanoic acid. L-Threonine + NAD+ <=> L-2-Amino-3-oxobutanoic acid + NADH + H+ (R01465, EC 1.1.1.103). Catalysed by threonine 3-dehydrogenase: 139478602.
L-Serine <=> Hydroxypyruvate. L-Serine + Pyruvate <=> Hydroxypyruvate + L-Alanine (R00585, EC 2.6.1.51). Catalysed by alanine-glyoxylate transaminase / serine-glyoxylate transaminase / serine-pyruvate transaminase: 139471179.
L-Serine <=> Glycine. L-Serine + Glyoxylate <=> Hydroxypyruvate + Glycine (R00588, EC 2.6.1.45). Catalysed by alanine-glyoxylate transaminase / serine-glyoxylate transaminase / serine-pyruvate transaminase: 139471179.
D-Serine <=> Pyruvate. D-Serine <=> Pyruvate + Ammonia (R00221, EC 4.3.1.18). Catalysed by D-serine ammonia-lyase: 139463555.
L-Serine => L-Cysteine. L-Serine + Hydrogen sulfide <=> L-Cysteine + H2O (R00891, EC 4.2.1.22). Catalysed by cystathionine beta-synthase: 139458244.
D-Glycerate => 2-Phospho-D-glycerate. D-Glycerate + ATP <=> 2-Phospho-D-glycerate + ADP (R08572, EC 2.7.1.165). Catalysed by glycerate 2-kinase: 139445144.
2-Phospho-D-glycerate <=> 3-Phospho-D-glycerate (R01518, EC 5.4.2.11). Catalysed by 2,3-bisphosphoglycerate-dependent phosphoglycerate mutase: 139452768.

## Modules complete in this genome
Cysteine biosynthesis, homocysteine + serine => cysteine (M00338)
Betaine biosynthesis, choline => betaine (M00555)
Glycine cleavage system (M00621)
